Organism: Octopus sinensis. Proteins placed by automatic annotation (unreviewed entries).

Sub-pathway: D-glyceraldehyde 3-phosphate and acetaldehyde from 2-deoxy-alpha-D-ribose 1-phosphate
Step 2 of 2: deoxyribose-phosphate aldolase (EC 4.1.2.4). Genes: LOC115209894 (A0A6P7S8E0)
  2-deoxy-D-ribose 5-phosphate = D-glyceraldehyde 3-phosphate + acetaldehyde [RHEA:12821]

Pathway: 2-deoxy-D-ribose 1-phosphate degradation (carbohydrate degradation) in Octopus sinensis.
